A KEGG organism pathway
Organism: Sphingomonas sinipercae (Prokaryotes > Bacteria > Alphaproteobacteria > Sphingomonas)
Projected from a reference pathway through KEGG orthologs, so not all of it need apply to this organism.

Interactions and regulation (reference wiring, genes placed by orthology)
dnaA induces expression of G7078_04060 [dnaB].
lon inhibits G7078_06380 [ccrM].
The complex of clpP + clpX inhibits G7078_04285 [ctrA]/G7078_10230 [ctrA].
The complex of clpP + clpX inhibits G7078_08950 [cpdR].
G7078_04285 [ctrA]/G7078_10230 [ctrA] induces expression of G7078_00885 [divK], G7078_09970 [ftsQ], ftsZ, ftsA, G7078_09995 [ftsW], murG, G7078_06380 [ccrM] and G7078_05905 [flp]/G7078_05910 [flp]/G7078_08600 [flp].
G7078_00885 [divK] inhibits G7078_09265 [cckA].
G7078_09265 [cckA] activates G7078_07680 [chpT] by phosphorylation.
G7078_07680 [chpT] activates G7078_04285 [ctrA]/G7078_10230 [ctrA] by phosphorylation.
G7078_07680 [chpT] inhibits G7078_08950 [cpdR] by phosphorylation.

Genes
lon (G7078_07000): endopeptidase La [K01338; EC 3.4.21.53]
clpP (G7078_07030): ATP-dependent Clp endopeptidase proteolytic subunit ClpP [K01358; EC 3.4.21.92]
dnaA (G7078_04755): chromosomal replication initiator protein DnaA [K02313]
G7078_04060: replicative DNA helicase [K02314; EC 5.6.2.3]
murG (G7078_09990): undecaprenyldiphospho-muramoylpentapeptide beta-N-acetylglucosaminyltransferase [K02563; EC 2.4.1.227]
G7078_05905: Flp family type IVb pilin [K02651]
G7078_05910: Flp family type IVb pilin [K02651]
G7078_08600: Flp family type IVb pilin [K02651]
ftsZ (G7078_09955): cell division protein FtsZ [K03531]
clpX (G7078_07010): ATP-dependent Clp protease ATP-binding subunit ClpX [K03544]
G7078_09995: cell division protein FtsW [K03588; EC 2.4.99.28]
G7078_09970: FtsQ-type POTRA domain-containing protein [K03589]
ftsA (G7078_09965): cell division protein FtsA [K03590]
G7078_00885: response regulator [K11443]
G7078_06785: RIP metalloprotease [K11749; EC 3.4.24.-]
G7078_06380: site-specific DNA-methyltransferase [K13581; EC 2.1.1.72]
G7078_04285: response regulator transcription factor [K13584]
G7078_10230: winged helix-turn-helix transcriptional regulator [K13584]
G7078_09265: response regulator [K13587; EC 2.7.13.3]
G7078_07680: histidine phosphotransferase [K13588]
G7078_08950: response regulator [K13589]

Name of this pathway: Cell cycle - Caulobacter - Sphingomonas sinipercae
KEGG pathway ssin04112
Class: Cellular Processes > Cell growth and death
